A KEGG organism pathway
Organism: Pseudomonas solani Sm006 (Prokaryotes > Bacteria > other Gammaproteobacteria > Pseudomonas)
Derived from the reference map by orthology, which does not show that the pathway is active here.

[Reaction sequence 1]
(1) Oxaloacetate => Phosphoenolpyruvate. ATP + Oxaloacetate <=> ADP + Phosphoenolpyruvate + CO2 (R00341, EC 4.1.1.49). Catalysed by phosphoenolpyruvate carboxykinase (ATP): pckA (PSm6_17170).
(2) Phosphoenolpyruvate <=> 2-Phospho-D-glycerate. 2-Phospho-D-glycerate <=> Phosphoenolpyruvate + H2O (R00658, EC 4.2.1.11). Catalysed by enolase 1/2/3: eno (PSm6_07270).
(3) 2-Phospho-D-glycerate <=> 3-Phospho-D-glycerate (R01518, EC 5.4.2.12). Catalysed by 2,3-bisphosphoglycerate-independent phosphoglycerate mutase: gpmI (PSm6_16570).
(4) 3-Phospho-D-glycerate <=> 3-Phospho-D-glyceroyl phosphate. ATP + 3-Phospho-D-glycerate <=> ADP + 3-Phospho-D-glyceroyl phosphate (R01512, EC 2.7.2.3). Catalysed by phosphoglycerate kinase: pgk (PSm6_24800).
(5) 3-Phospho-D-glyceroyl phosphate <=> D-Glyceraldehyde 3-phosphate. D-Glyceraldehyde 3-phosphate + Orthophosphate + NAD+ <=> 3-Phospho-D-glyceroyl phosphate + NADH + H+ (R01061, EC 1.2.1.12). Catalysed by glyceraldehyde 3-phosphate dehydrogenase (phosphorylating): PSm6_35670, PSm6_38990.
(6) D-Glyceraldehyde 3-phosphate <=> Glycerone phosphate (R01015, EC 5.3.1.1). Catalysed by triosephosphate isomerase (TIM): tpiA (PSm6_12680).
(7) Glycerone phosphate + D-Glyceraldehyde 3-phosphate <=> D-Fructose 1,6-bisphosphate. D-Fructose 1,6-bisphosphate <=> Glycerone phosphate + D-Glyceraldehyde 3-phosphate (R01068, EC 4.1.2.13). Catalysed by fructose-bisphosphate aldolase, class II: fba (PSm6_24830); fructose-bisphosphate aldolase / 2-amino-3,7-dideoxy-D-threo-hept-6-ulosonate synthase: PSm6_31320.
(8) D-Fructose 1,6-bisphosphate => D-Fructose 6-phosphate. D-Fructose 1,6-bisphosphate + H2O <=> D-Fructose 6-phosphate + Orthophosphate (R00762, EC 3.1.3.11). Catalysed by fructose-1,6-bisphosphatase I: fbp (PSm6_16280).

[Reaction sequence 2]
(1) Pyruvate + Thiamin diphosphate => 2-(alpha-Hydroxyethyl)thiamine diphosphate. Pyruvate + Thiamin diphosphate <=> 2-(alpha-Hydroxyethyl)thiamine diphosphate + CO2 (R00014, EC 1.2.4.1). Catalysed by pyruvate dehydrogenase E1 component: PSm6_15240.
(2) 2-(alpha-Hydroxyethyl)thiamine diphosphate + Enzyme N6-(lipoyl)lysine <=> [Dihydrolipoyllysine-residue acetyltransferase] S-acetyldihydrolipoyllysine + Thiamin diphosphate (R03270, EC 1.2.4.1). Catalysed by pyruvate dehydrogenase E1 component: PSm6_15240.
(3) [Dihydrolipoyllysine-residue acetyltransferase] S-acetyldihydrolipoyllysine <=> Acetyl-CoA + Enzyme N6-(dihydrolipoyl)lysine. Acetyl-CoA + Enzyme N6-(dihydrolipoyl)lysine <=> CoA + [Dihydrolipoyllysine-residue acetyltransferase] S-acetyldihydrolipoyllysine (R02569, EC 2.3.1.12). Catalysed by pyruvate dehydrogenase E2 component (dihydrolipoyllysine-residue acetyltransferase): aceF (PSm6_15250).
Alternative to steps 1-3: Pyruvate => Acetyl-CoA. Pyruvate + CoA + NAD+ <=> Acetyl-CoA + CO2 + NADH + H+ (R00209, EC 1.2.1.104). Catalysed by pyruvate dehydrogenase E1 component: PSm6_15240; dihydrolipoyl dehydrogenase: lpd3 (PSm6_49880), lpdG (PSm6_60460); pyruvate dehydrogenase E2 component (dihydrolipoyllysine-residue acetyltransferase): aceF.
(4) Enzyme N6-(dihydrolipoyl)lysine <=> Enzyme N6-(lipoyl)lysine. Enzyme N6-(dihydrolipoyl)lysine + NAD+ <=> Enzyme N6-(lipoyl)lysine + NADH + H+ (R07618, EC 1.8.1.4). Catalysed by dihydrolipoyl dehydrogenase: lpd3, lpdG.

[Reaction sequence 3 (genes listed for only part of it)]
(1) alpha-D-Glucose => alpha-D-Glucose 6-phosphate. ATP + alpha-D-Glucose <=> ADP + alpha-D-Glucose 6-phosphate (R01786, EC 2.7.1.2). Catalysed by glucokinase: glk (PSm6_47910).
(2) alpha-D-Glucose 6-phosphate <=> D-Fructose 6-phosphate (R13199, EC 5.3.1.9). Catalysed by glucose-6-phosphate isomerase: pgi (PSm6_12460).
(3) D-Fructose 6-phosphate => D-Fructose 1,6-bisphosphate. Reaction R00756 or R05805. No gene is listed for this step.
(4) D-Fructose 1,6-bisphosphate <=> Glycerone phosphate + D-Glyceraldehyde 3-phosphate. Reaction R01068 (fba, PSm6_31320), as in step 7 of reaction sequence 1.
(5) Glycerone phosphate <=> D-Glyceraldehyde 3-phosphate. Reaction R01015 (tpiA), as in step 6 of reaction sequence 1.
(6) D-Glyceraldehyde 3-phosphate <=> 3-Phospho-D-glyceroyl phosphate. Reaction R01061 (PSm6_35670, PSm6_38990), as in step 5 of reaction sequence 1.
(7) 3-Phospho-D-glyceroyl phosphate <=> 3-Phospho-D-glycerate. Reaction R01512 (pgk), as in step 4 of reaction sequence 1.
(8) 3-Phospho-D-glycerate <=> 2-Phospho-D-glycerate. Reaction R01518 (gpmI), as in step 3 of reaction sequence 1.
(9) 2-Phospho-D-glycerate <=> Phosphoenolpyruvate. Reaction R00658 (eno), as in step 2 of reaction sequence 1.
(10) Phosphoenolpyruvate => Pyruvate. ATP + Pyruvate <=> ADP + Phosphoenolpyruvate (R00200, EC 2.7.1.40). Catalysed by pyruvate kinase: pykA (PSm6_33610), pykF (PSm6_42800).

[Further reactions]
beta-D-Glucose => beta-D-Glucose 6-phosphate. ATP + beta-D-Glucose <=> ADP + beta-D-Glucose 6-phosphate (R01600, EC 2.7.1.2). Catalysed by glucokinase: glk.
alpha-D-Glucose 6-phosphate <=> beta-D-Glucose 6-phosphate (R02739, EC 5.1.3.15, 5.3.1.9). Catalysed by glucose-6-phosphate 1-epimerase: PSm6_19180; glucose-6-phosphate isomerase: pgi.
alpha-D-Glucose 6-phosphate <=> beta-D-Fructose 6-phosphate (R02740, EC 5.3.1.9). Catalysed by glucose-6-phosphate isomerase: pgi.
D-Glyceraldehyde 3-phosphate => 3-Phospho-D-glycerate. D-Glyceraldehyde 3-phosphate + NADP+ + H2O <=> 3-Phospho-D-glycerate + NADPH + H+ (R01058, EC 1.2.1.9). Catalysed by glyceraldehyde-3-phosphate dehydrogenase (NADP+): PSm6_48070.
Pyruvate <=> Phosphoenolpyruvate. ATP + Pyruvate + H2O <=> AMP + Phosphoenolpyruvate + Orthophosphate (R00199, EC 2.7.9.2). Catalysed by pyruvate, water dikinase: ppsA (PSm6_40470).
Acetate => Acetyl-CoA. ATP + Acetate + CoA <=> AMP + Diphosphate + Acetyl-CoA (R00235, EC 6.2.1.1). Catalysed by acetyl-CoA synthetase: acsA1 (PSm6_03730), acsA2 (PSm6_12490), PSm6_53580.
Acetaldehyde <=> Acetate. Acetaldehyde + NADP+ + H2O <=> Acetate + NADPH + H+ (R00711, EC 1.2.1.-). Catalysed by aldehyde dehydrogenase: exaC (PSm6_02800), PSm6_29020.
Ethanol <=> Acetaldehyde. Ethanol + NADP+ <=> Acetaldehyde + NADPH + H+ (R00746, EC 1.1.1.2). Catalysed by alcohol dehydrogenase (NADP+): PSm6_57110.
Ethanol <=> Acetaldehyde. Ethanol + NAD+ <=> Acetaldehyde + NADH + H+ (R00754, EC 1.1.1.1). Catalysed by alcohol dehydrogenase: PSm6_59250; S-(hydroxymethyl)glutathione dehydrogenase / alcohol dehydrogenase: adhC (PSm6_07230); alcohol dehydrogenase, propanol-preferring: adhA (PSm6_19230).
D-Glucose 1-phosphate <=> alpha-D-Glucose 6-phosphate (R00959, EC 5.4.2.2). Catalysed by phosphomannomutase / phosphoglucomutase: PSm6_21820.
Ethanol <=> Acetaldehyde. Ethanol + 2 Ferricytochrome c <=> 2 Ferrocytochrome c + Acetaldehyde + 2 H+ (R05198, EC 1.1.2.8). Catalysed by alcohol dehydrogenase (cytochrome c): PSm6_02910, exaA (PSm6_02970).

This pathway is Glycolysis / Gluconeogenesis - Pseudomonas solani Sm006.
KEGG pathway psoa00010
Class: Metabolism > Carbohydrate metabolism

[Modules complete in this genome]
Glycolysis, core module involving three-carbon compounds (M00002)
Gluconeogenesis, oxaloacetate => fructose-6P (M00003)
Pyruvate oxidation, pyruvate => acetyl-CoA (M00307)
